Organism: Peptoniphilus harei NCTC13077, genome GCF_900638565.1 (Tissierellia); 2 of 11 orthologous groups of one pathway present.

- ThiI, Adenylyl- and sulfurtransferase ThiI (COG0301; EC 2.8.1.4): EL281_RS05355 (WP_126439460.1, 393 aa)
- ThiN, Thiamine pyrophosphokinase (COG1564; EC 2.7.6.2): EL281_RS03815 (WP_126439244.1, 211 aa)
Not found in this genome: ThiC (COG0422), ThiD (COG0351), ThiS (COG2104), ThiE (COG0352), ThiG (COG2022), ThiH (COG1060), ThiL (COG0611), ThiM (COG2145), ThiR (COG1992)

Pathway or system: Thiamine biosynthesis.
